Cysteine and methionine metabolism - Persephonella marina
KEGG pathway pmx00270
Organism: Persephonella marina (Prokaryotes > Bacteria > Aquificota > Persephonella)
Derived from the reference map by orthology, which does not show that the pathway is active here.
Class: Metabolism > Amino acid metabolism

[Methionine salvage pathway (module M00034, partly present)]
1. L-Methionine => S-Adenosyl-L-methionine. Orthophosphate + Diphosphate + S-Adenosyl-L-methionine <=> ATP + L-Methionine + H2O (R00177, EC 2.5.1.6). Catalysed by S-adenosylmethionine synthetase: PERMA_0400, metK (PERMA_0559).
2. S-Adenosyl-L-methionine => S-Adenosylmethioninamine. S-Adenosyl-L-methionine + H+ <=> S-Adenosylmethioninamine + CO2 (R00178, EC 4.1.1.50). Catalysed by S-adenosylmethionine decarboxylase: speD_1 (PERMA_1668), speD_2 (PERMA_1687).
3. S-Adenosylmethioninamine => 5'-Methylthioadenosine. S-Adenosylmethioninamine + Putrescine <=> 5'-Methylthioadenosine + Spermidine (R01920, EC 2.5.1.16). Catalysed by spermidine synthase: speE (PERMA_1438).
4. 5'-Methylthioadenosine => 5-Methylthio-D-ribose. Reaction R01401. No gene is listed for this step.
5. 5-Methylthio-D-ribose => S-Methyl-5-thio-D-ribose 1-phosphate. Reaction R04143. No gene is listed for this step.
Alternative to steps 4-5: 5'-Methylthioadenosine => S-Methyl-5-thio-D-ribose 1-phosphate. 5'-Methylthioadenosine + Orthophosphate <=> Adenine + S-Methyl-5-thio-D-ribose 1-phosphate (R01402, EC 2.4.2.28). Catalysed by purine-nucleoside/S-methyl-5'-thioadenosine phosphorylase / adenosine deaminase: PERMA_1847.
6. S-Methyl-5-thio-D-ribose 1-phosphate <=> S-Methyl-5-thio-D-ribulose 1-phosphate (R04420, EC 5.3.1.23). Catalysed by methylthioribose-1-phosphate isomerase: mtnA (PERMA_0495).
7. S-Methyl-5-thio-D-ribulose 1-phosphate => 2,3-Diketo-5-methylthiopentyl-1-phosphate. S-Methyl-5-thio-D-ribulose 1-phosphate <=> 2,3-Diketo-5-methylthiopentyl-1-phosphate + H2O (R07392, EC 4.2.1.109). Catalysed by methylthioribulose-1-phosphate dehydratase: mtnB (PERMA_1872).
8. 2,3-Diketo-5-methylthiopentyl-1-phosphate <=> 2-Hydroxy-3-keto-5-methylthiopentenyl-1-phosphate (R07393, EC 5.3.2.5). Catalysed by 2,3-diketo-5-methylthiopentyl-1-phosphate enolase: PERMA_0408.
9. 2-Hydroxy-3-keto-5-methylthiopentenyl-1-phosphate => 1,2-Dihydroxy-5-(methylthio)pent-1-en-3-one. 2-Hydroxy-3-keto-5-methylthiopentenyl-1-phosphate + H2O <=> 1,2-Dihydroxy-5-(methylthio)pent-1-en-3-one + Orthophosphate (R07394, EC 3.1.3.87). Catalysed by 2-hydroxy-3-keto-5-methylthiopentenyl-1-phosphate phosphatase: PERMA_0409.
Alternative to steps 8-9: 2,3-Diketo-5-methylthiopentyl-1-phosphate => 1,2-Dihydroxy-5-(methylthio)pent-1-en-3-one. 2,3-Diketo-5-methylthiopentyl-1-phosphate + H2O <=> 1,2-Dihydroxy-5-(methylthio)pent-1-en-3-one + Orthophosphate (R07395, EC 3.1.3.77). Catalysed by enolase-phosphatase E1: mtnC (PERMA_0829).
10. 1,2-Dihydroxy-5-(methylthio)pent-1-en-3-one => 4-Methylthio-2-oxobutanoic acid. 1,2-Dihydroxy-5-(methylthio)pent-1-en-3-one + Oxygen <=> 4-Methylthio-2-oxobutanoic acid + Formate (R07364, EC 1.13.11.54). Catalysed by 1,2-dihydroxy-3-keto-5-methylthiopentene dioxygenase: PERMA_1873.
11. 4-Methylthio-2-oxobutanoic acid => L-Methionine. Reaction R07396 or R12507. No gene is listed for this step.

[Methionine biosynthesis, aspartate => homoserine => methionine (module M00017, partly present)]
1. L-Aspartate => 4-Phospho-L-aspartate. ATP + L-Aspartate <=> ADP + 4-Phospho-L-aspartate (R00480, EC 2.7.2.4). Catalysed by aspartate kinase: PERMA_1634.
2. 4-Phospho-L-aspartate => L-Aspartate 4-semialdehyde. L-Aspartate 4-semialdehyde + Orthophosphate + NADP+ <=> 4-Phospho-L-aspartate + NADPH + H+ (R02291, EC 1.2.1.11). Catalysed by aspartate-semialdehyde dehydrogenase: asd (PERMA_0373).
3. L-Aspartate 4-semialdehyde <=> L-Homoserine. L-Homoserine + NAD+ <=> L-Aspartate 4-semialdehyde + NADH + H+ (R01773, EC 1.1.1.3). Catalysed by homoserine dehydrogenase: PERMA_1054. Alternatively: L-Homoserine + NADP+ <=> L-Aspartate 4-semialdehyde + NADPH + H+ (R01775, EC 1.1.1.3). Catalysed by homoserine dehydrogenase: PERMA_1054.
4. L-Homoserine <=> O-Succinyl-L-homoserine. Reaction R01777. No gene is listed for this step.
5. O-Succinyl-L-homoserine => L-Cystathionine. Reaction R03260. No gene is listed for this step.
6. From the product of step 3: L-Homoserine => O-Phospho-L-homoserine. ATP + L-Homoserine <=> ADP + O-Phospho-L-homoserine (R01771, EC 2.7.1.39). Catalysed by homoserine kinase: thrB (PERMA_1085).
7. O-Phospho-L-homoserine => L-Cystathionine. Reaction R13363. No gene is listed for this step.
8. L-Cystathionine => L-Homocysteine. Reaction R01286. No gene is listed for this step.
9. L-Homocysteine => L-Methionine. 5-Methyltetrahydrofolate + L-Homocysteine <=> Tetrahydrofolate + L-Methionine (R00946, EC 2.1.1.13). Catalysed by 5-methyltetrahydrofolate--homocysteine methyltransferase: metH (PERMA_1670). Alternatively: 5-Methyltetrahydropteroyltri-L-glutamate + L-Homocysteine <=> Tetrahydropteroyltri-L-glutamate + L-Methionine (R04405, EC 2.1.1.14). Catalysed by 5-methyltetrahydropteroyltriglutamate--homocysteine methyltransferase: metE (PERMA_1689).

[Methionine degradation (module M00035, partly present)]
1. L-Methionine => S-Adenosyl-L-methionine. Reaction R00177 (PERMA_0400, metK), as in step 1 of module M00034.
2. S-Adenosyl-L-methionine => S-Adenosyl-L-homocysteine. S-Adenosyl-L-methionine + DNA cytosine <=> S-Adenosyl-L-homocysteine + 5-Methylcytosine in DNA (R04858, EC 2.1.1.37). Catalysed by DNA (cytosine-5)-methyltransferase 1: PERMA_0251.
3. S-Adenosyl-L-homocysteine => L-Homocysteine. S-Adenosyl-L-homocysteine + H2O <=> Adenosine + L-Homocysteine (R00192, EC 3.13.2.1). Catalysed by adenosylhomocysteinase: ahcY (PERMA_0556).
4. L-Serine + L-Homocysteine => L-Cystathionine. Reaction R01290. No gene is listed for this step.

[Further reactions]
5'-Methylthioadenosine => 5'-S-Methyl-5'-thioinosine. 5'-Methylthioadenosine + H2O <=> 5'-S-Methyl-5'-thioinosine + Ammonia (R09660, EC 3.5.4.31). Catalysed by 5-methylthioadenosine/S-adenosylhomocysteine deaminase: PERMA_1735.
5'-S-Methyl-5'-thioinosine => S-Methyl-5-thio-D-ribose 1-phosphate. 5'-S-Methyl-5'-thioinosine + Orthophosphate <=> Hypoxanthine + S-Methyl-5-thio-D-ribose 1-phosphate (R09668, EC 2.4.2.44). Catalysed by 5'-methylthioinosine phosphorylase: mtnP (PERMA_0933).
1,2-Dihydroxy-5-(methylthio)pent-1-en-3-one => 3-(Methylthio)propanoate. 1,2-Dihydroxy-5-(methylthio)pent-1-en-3-one + Oxygen <=> 3-(Methylthio)propanoate + Formate + CO (R07363, EC 1.13.11.53). Catalysed by 1,2-dihydroxy-3-keto-5-methylthiopentene dioxygenase: PERMA_1873.
S-Inosyl-L-homocysteine => S-Adenosyl-L-homocysteine. S-Adenosyl-L-homocysteine + H2O <=> S-Inosyl-L-homocysteine + Ammonia (R00193, EC 3.5.4.28). Catalysed by 5-methylthioadenosine/S-adenosylhomocysteine deaminase: PERMA_1735.
2-Oxobutanoate <=> (S)-2-Aminobutanoate. (S)-2-Aminobutanoate + 2-Oxoglutarate <=> 2-Oxobutanoate + L-Glutamate (R10991, EC 2.6.1.42). Catalysed by branched-chain amino acid aminotransferase: ilvE (PERMA_1229).
3-Sulfino-L-alanine => 3-Sulfinylpyruvate. 3-Sulfino-L-alanine + 2-Oxoglutarate <=> 3-Sulfinylpyruvate + L-Glutamate (R02619, EC 2.6.1.1). Catalysed by aspartate aminotransferase: PERMA_0163.
Mercaptopyruvate => Pyruvate. Mercaptopyruvate + Thioredoxin <=> Hydrogen sulfide + Pyruvate + Thioredoxin disulfide (R03105, EC 2.8.1.2). Catalysed by thiosulfate/3-mercaptopyruvate sulfurtransferase: PERMA_0653.
L-Cysteine <=> Mercaptopyruvate. L-Cysteine + 2-Oxoglutarate <=> Mercaptopyruvate + Glutamate (R00896, EC 2.6.1.1). Catalysed by aspartate aminotransferase: PERMA_0163.
L-Cysteate <=> 3-Sulfopyruvate. L-Cysteate + 2-Oxoglutarate <=> 3-Sulfopyruvate + L-Glutamate (R02433, EC 2.6.1.1). Catalysed by aspartate aminotransferase: PERMA_0163.
3-Phosphonooxypyruvate <=> 3-Phospho-D-glycerate. 3-Phospho-D-glycerate + NAD+ <=> 3-Phosphonooxypyruvate + NADH + H+ (R01513, EC 1.1.1.95). Catalysed by D-3-phosphoglycerate dehydrogenase / 2-oxoglutarate reductase: serA (PERMA_0333).
O-Acetyl-L-serine => S-Sulfo-L-cysteine. O-Acetyl-L-serine + Thiosulfate <=> S-Sulfo-L-cysteine + Acetate (R03132, EC 2.5.1.144). Catalysed by S-sulfo-L-cysteine synthase (O-acetyl-L-serine-dependent): cysM (PERMA_1581).
(2R)-3-Sulfolactate <=> 3-Sulfopyruvate. (2R)-3-Sulfolactate + NAD+ <=> 3-Sulfopyruvate + NADH + H+ (R07136, EC 1.1.1.37). Catalysed by malate dehydrogenase: PERMA_1130.
